GDP-L-fucose biosynthesis via de novo pathway in Roseovarius nubinhibens ISM

Class: Nucleotide-sugar biosynthesis. Proteins placed by automatic annotation (unreviewed entries).

Sub-pathway: GDP-L-fucose from GDP-alpha-D-mannose
Step 2 of 2: GDP-L-fucose synthase (EC 1.1.1.271). Genes: fcl (ISM_14125, A3SNG9)
  GDP-beta-L-fucose + NADP(+) = GDP-4-dehydro-alpha-D-rhamnose + NADPH + H(+) [RHEA:18885]
